DNA Repair

Organism: Plasmodium falciparum
Source: Reactome R-PFA-73894; GO: DNA repair (GO:0006281)

Inferred computationally, by protein orthology, from the curated human pathway; names of forms and residue numbers follow that pathway's proteins.

References, PMID: 23175119, 10583946

Sub-pathways:
- MMR
- DNA Damage Bypass
- Base Excision Repair
- DNA Double-Strand Break Repair
- Nucleotide Excision Repair

Members (sub-pathways included) (75): APE1, NTH1, PCNA1, PF13_0023, PF3D7_0107000.1, PF3D7_0107800, PF3D7_0110400, PF3D7_0203300, PF3D7_0205500, PF3D7_0215700, PF3D7_0218000, PF3D7_0219600, PF3D7_0303300, PF3D7_0308600, PF3D7_0317700, PF3D7_0318200, PF3D7_0319100, PF3D7_0322000, PF3D7_0419300, PF3D7_0505500, PF3D7_0507700, PF3D7_0512300, PF3D7_0619400, PF3D7_0630300, PF3D7_0708100, PF3D7_0710400, PF3D7_0725000, PF3D7_0726300, PF3D7_0811000, PF3D7_0819600, PF3D7_0910500, PF3D7_0917100, PF3D7_0923000, PF3D7_0934100, PF3D7_1011700, PF3D7_1023400, PF3D7_1027400, PF3D7_1037000, PF3D7_1037600, PF3D7_1107400, PF3D7_1111100, PF3D7_1117800, PF3D7_1129500, PF3D7_1204200, PF3D7_1211800, PF3D7_1213700, PF3D7_1234300, PF3D7_1235900, PF3D7_1241700, PF3D7_1244200, PF3D7_1304100, PF3D7_1308100, PF3D7_1313000, PF3D7_1314900, PF3D7_1315100, PF3D7_1338400, PF3D7_1342700, PF3D7_1352700, PF3D7_1353500, PF3D7_1364800, PF3D7_1368800, PF3D7_1415000, PF3D7_1418000, PF3D7_1423600, PF3D7_1427500, PF3D7_1432600, PF3D7_1441900, PF3D7_1442100, PF3D7_1446600, PF3D7_1463200, PF3D7_1463700, PF3D7_1467100, PF3D7_1472000, PFF0285c, Q8ID50